Glycolysis in Pseudovibrio denitrificans

Class: Carbohydrate degradation. Proteins placed by automatic annotation (unreviewed entries).

Sub-pathway: D-glyceraldehyde 3-phosphate and glycerone phosphate from D-glucose
Step 2 of 4: glucose-6-phosphate isomerase (EC 5.3.1.9). Genes: pgi (SAMN05444141_102417, A0A1I6ZKE7)
  alpha-D-glucose 6-phosphate = beta-D-fructose 6-phosphate [RHEA:11816]
Step 4 of 4: fructose-bisphosphate aldolase (EC 4.1.2.13). Genes: SAMN05444141_10595 (A0A1I7C2X2), SAMN05444141_108190 (A0A1I7DDN4)
  beta-D-fructose 1,6-bisphosphate = D-glyceraldehyde 3-phosphate + dihydroxyacetone phosphate [RHEA:14729]

Sub-pathway: D-glyceraldehyde 3-phosphate from glycerone phosphate
Step 1 of 1: triose-phosphate isomerase (EC 5.3.1.1). Genes: tpiA (SAMN05444141_104363, A0A1I7BUX7)
  D-glyceraldehyde 3-phosphate = dihydroxyacetone phosphate [RHEA:18585]

Sub-pathway: pyruvate from D-glyceraldehyde 3-phosphate
Step 2 of 5: phosphoglycerate kinase (EC 2.7.2.3). Genes: pgk (SAMN05444141_10983, A0A1I7DKU0)
  (2R)-3-phosphoglycerate + ATP = (2R)-3-phospho-glyceroyl phosphate + ADP [RHEA:14801]
Step 3 of 5: phosphoglycerate mutase (2,3-diphosphoglycerate-dependent) (EC 5.4.2.11); phosphoglycerate mutase (2,3-diphosphoglycerate-independent) (EC 5.4.2.12). Genes: gpmA (SAMN05444141_103498, A0A1I7AZK9), SAMN05444141_103502 (A0A1I7AZQ0)
  (2R)-2-phosphoglycerate = (2R)-3-phosphoglycerate [RHEA:15901]
Step 4 of 5: phosphopyruvate hydratase (EC 4.2.1.11). Genes: eno (SAMN05444141_101102, A0A1I6XCY5)
  (2R)-2-phosphoglycerate = phosphoenolpyruvate + H2O [RHEA:10164]
Step 5 of 5: pyruvate kinase (EC 2.7.1.40). Genes: SAMN05444141_109144 (A0A1I7DLX7)
  pyruvate + ATP = phosphoenolpyruvate + ADP + H(+) [RHEA:18157]
